A KEGG organism pathway
Organism: Achromobacter xylosoxidans A8 (Prokaryotes > Bacteria > Betaproteobacteria > Achromobacter)
Projected from a reference pathway through KEGG orthologs, so not all of it need apply to this organism.

[Reactions]
3-Oxo-OPC8-CoA => OPC6-CoA. OPC6-CoA + Acetyl-CoA <=> CoA + 3-Oxo-OPC8-CoA (R07891, EC 2.3.1.16). Catalysed by acetyl-CoA acyltransferase: AXYL_03651, atoB1 (AXYL_03712), AXYL_03944, AXYL_04501.
3-Oxo-OPC6-CoA => OPC4-CoA. OPC4-CoA + Acetyl-CoA <=> CoA + 3-Oxo-OPC6-CoA (R07895, EC 2.3.1.16). Catalysed by acetyl-CoA acyltransferase: AXYL_03651, atoB1, AXYL_03944, AXYL_04501.
3-Oxo-OPC4-CoA => (+)-7-Isojasmonic acid CoA. (+)-7-Isojasmonic acid CoA + Acetyl-CoA <=> CoA + 3-Oxo-OPC4-CoA (R07899, EC 2.3.1.16). Catalysed by acetyl-CoA acyltransferase: AXYL_03651, atoB1, AXYL_03944, AXYL_04501.

The pathway described above: alpha-Linolenic acid metabolism - Achromobacter xylosoxidans A8
KEGG pathway axy00592
Class: Metabolism > Lipid metabolism
